Organism: Algoriphagus chordae. Proteins placed by automatic annotation (unreviewed entries).

Sub-pathway: UDP from UMP (UMPK route)
Step 1 of 1: UMP kinase (EC 2.7.4.22). Genes: pyrH (LV85_00570, A0A2W7RQB7)
  UMP + ATP = UDP + ADP [RHEA:24400]

Sub-pathway: CTP from UDP
Step 2 of 2: CTP synthase (glutamine hydrolyzing) (EC 6.3.4.2). Genes: pyrG (LV85_02740, A0A2W7QP29)
  UTP + L-glutamine + ATP + H2O = CTP + L-glutamate + ADP + phosphate + 2 H(+) [RHEA:26426]
  UTP + NH4(+) + ATP = CTP + ADP + phosphate + 2 H(+) [RHEA:16597]
  L-glutamine + H2O = L-glutamate + NH4(+) [RHEA:15889]

Pathway: CTP biosynthesis via de novo pathway (pyrimidine metabolism) in Algoriphagus chordae.
